EMBL GEMs Roseateles depolymerans KCTC 42856: Transport, extracellular
Organism: Roseateles depolymerans KCTC 42856
31 reactions and 17 genes.
The model file names no subsystems; reactions are grouped by the subsystem or pathway that their identifiers have in BiGG, VMH, KEGG or MetaCyc, so a group may be only a fragment of its pathway.

reaction | equation | compartment | EC | gene rule | PMID
Acetaldehyde reversible transport | Acetaldehyde [extracellular space] ⇌ Acetaldehyde [cytosol] | several | - | none (spontaneous) | -
2 oxoglutarate reversible transport via symport | 2-Oxoglutarate [extracellular space] + H+ [extracellular space] ⇌ 2-Oxoglutarate [cytosol] + H+ [cytosol] | several | - | WP_058937047.1 | -
D arabinose reversible transport | D Arabinose [extracellular space] ⇌ D Arabinose [cytosol] | several | - | - | -
Aspartate transport via proton symport (2 H) | L-Aspartate [extracellular space] + 2 H+ [extracellular space] → L-Aspartate [cytosol] + 2 H+ [cytosol] | several | - | WP_058934099.1 | -
Benzoate transport (diffusion) | Benzoate [extracellular space] ⇌ Benzoate [cytosol] | several | - | none (spontaneous) | -
Lysine/Cadaverine antiporter | 1,5-Diaminopentane [cytosol] + H+ [extracellular space] + L-Lysine [extracellular space] → H+ [cytosol] + L-Lysine [cytosol] + 1,5-Diaminopentane [extracellular space] | several | - | - | -
CO2 transporter via diffusion | CO2 [extracellular space] ⇌ CO2 [cytosol] | several | - | none (spontaneous) | -
Deoxyribose transport via ABC system | ATP [cytosol] + H2O [cytosol] + Deoxyribose [extracellular space] → ADP [cytosol] + H+ [cytosol] + Phosphate [cytosol] + Deoxyribose [cytosol] | several | - | - | -
Ethanolamine transport via diffusion  extracellular | Ethanolamine [extracellular space] ⇌ Ethanolamine [cytosol] | several | - | - | -
Fumarate transport via proton symport (2 H) | Fumarate [extracellular space] + 2 H+ [extracellular space] → Fumarate [cytosol] + 2 H+ [cytosol] | several | - | WP_058934099.1 | -
D-glucose transport in via proton symport | D-Glucose [extracellular space] + H+ [extracellular space] → D-Glucose [cytosol] + H+ [cytosol] | several | - | WP_058936250.1 | -
Glyceraldehyde facilitated diffusion | D-Glyceraldehyde [extracellular space] ⇌ D-Glyceraldehyde [cytosol] | several | - | WP_058935074.1 | -
Glycerol transport via channel | Glycerol [cytosol] ⇌ Glycerol [extracellular space] | several | - | WP_058935074.1 | -
H2O transport via diffusion | H2O [extracellular space] ⇌ H2O [cytosol] | several | - | none (spontaneous) | -
H2St | Hydrogen sulfide [extracellular space] ⇌ Hydrogen sulfide [cytosol] | several | - | none (spontaneous) | -
Malate transport via proton symport (2 H) | 2 H+ [extracellular space] + L-Malate [extracellular space] → 2 H+ [cytosol] + L-Malate [cytosol] | several | - | WP_058934099.1 | -
Maltopentaose transport via ABC system | ATP [cytosol] + H2O [cytosol] + Maltopentaose [extracellular space] → ADP [cytosol] + H+ [cytosol] + Maltopentaose [cytosol] + Phosphate [cytosol] | several | - | WP_058935678.1 and WP_058936129.1 and WP_058936130.1 and WP_058936131.1 and WP_083525770.1 | -
Maltotetraose transport via ABC system | ATP [cytosol] + H2O [cytosol] + Maltotetraose [extracellular space] → ADP [cytosol] + H+ [cytosol] + Maltotetraose [cytosol] + Phosphate [cytosol] | several | 3.6.3 | WP_058935678.1 and WP_058936129.1 and WP_058936130.1 and WP_058936131.1 and WP_083525770.1 | -
Melibiose transport in via symport | H+ [extracellular space] + Melibiose [extracellular space] → H+ [cytosol] + Melibiose [cytosol] | several | - | - | -
Sodium proton antiporter  HNA is 11 | Sodium [cytosol] + H+ [extracellular space] → H+ [cytosol] + Sodium [extracellular space] | several | - | WP_058936575.1 | -
Ammonia reversible transport | Ammonium [extracellular space] ⇌ Ammonium [cytosol] | several | - | WP_058933456.1 (can also be spontaneous) | -
NMN permease | NMN [extracellular space] → NMN [cytosol] | several | - | WP_058936673.1 | -
O2 transport  diffusion | O2 [extracellular space] ⇌ O2 [cytosol] | several | - | none (spontaneous) | -
Phosphate reversible transport via symport | H+ [extracellular space] + Phosphate [extracellular space] ⇌ H+ [cytosol] + Phosphate [cytosol] | several | - | WP_058936097.1 | -
Pantothenate sodium symporter | Sodium [extracellular space] + (R)-Pantothenate [extracellular space] ⇌ Sodium [cytosol] + (R)-Pantothenate [cytosol] | several | - | WP_058936271.1 | -
L proline reversible transport via proton symport | H+ [extracellular space] + L-Proline [extracellular space] ⇌ H+ [cytosol] + L-Proline [cytosol] | several | - | WP_058936085.1 or WP_058936271.1 | -
Putrescine/ornithine antiporter | Ornithine [cytosol] + Putrescine [extracellular space] ⇌ Putrescine [cytosol] + Ornithine [extracellular space] | several | - | WP_083525534.1 | -
Pyridoxine transport via diffusion | Pyridoxine [extracellular space] ⇌ Pyridoxine [cytosol] | several | - | - | -
Spermidine transport out via proton antiport | Spermidine [cytosol] + H+ [extracellular space] → H+ [cytosol] + Spermidine [extracellular space] | several | - | WP_058937504.1 | -
Succinate transport via proton symport (2 H) | 2 H+ [extracellular space] + Succinate [extracellular space] → 2 H+ [cytosol] + Succinate [cytosol] | several | - | WP_058934099.1 | -
Urea transport via facilitate diffusion | Urea [extracellular space] ⇌ Urea [cytosol] | several | - | WP_058935074.1 | -